Redox homeostasis > ascorbate-based redox regulation > ascorbate peroxidase (APX)
Brassica oleracea, MapMan bin assignment (PLAZA 5.0)

Identifier: 10.5.1
Parent bin: Redox homeostasis > ascorbate-based redox regulation

Genes assigned to this bin (12):
BolC5t29356H, BolC6t40176H, BolC2t07854H, BolC8t52558H, BolC3t15735H, BolC3t18020H, BolC9t52980H, BolC1t05443H, BolC7t46514H, BolC9t56651H, BolC7t46363H, BolC1t00290H
